A KEGG organism pathway
Organism: Bacillus sonorensis (Prokaryotes > Bacteria > Bacilli > Bacillus)
Derived from the reference map by orthology, which does not show that the pathway is active here.

Reactions
* D-Fructose 6-phosphate <=> D-Mannose 6-phosphate. D-Mannose 6-phosphate <=> D-Fructose 6-phosphate (R00772, EC 5.3.1.8). Catalysed by mannose-6-phosphate isomerase: manA (S101395_00577), S101395_02525.
* D-Fructose => D-Fructose 6-phosphate. ATP + D-Fructose <=> ADP + D-Fructose 6-phosphate (R00760, EC 2.7.1.4). Catalysed by fructokinase: scrK (S101395_00214), S101395_04257.
* D-Fructose 6-phosphate => D-Fructose 1,6-bisphosphate. ATP + D-Fructose 6-phosphate <=> ADP + D-Fructose 1,6-bisphosphate (R00756, EC 2.7.1.11). Catalysed by 6-phosphofructokinase 1: pfkA (S101395_01431).
* D-Fructose 1,6-bisphosphate => D-Fructose 6-phosphate. D-Fructose 1,6-bisphosphate + H2O <=> D-Fructose 6-phosphate + Orthophosphate (R00762, EC 3.1.3.11). Catalysed by fructose-1,6-bisphosphatase II: glpX (S101395_00432).
* D-Fructose 1,6-bisphosphate <=> D-Glyceraldehyde 3-phosphate. D-Fructose 1,6-bisphosphate <=> Glycerone phosphate + D-Glyceraldehyde 3-phosphate (R01068, EC 4.1.2.13). Catalysed by fructose-bisphosphate aldolase, class II: fbaA (S101395_00429).
* D-Glyceraldehyde 3-phosphate <=> Glycerone phosphate (R01015, EC 5.3.1.1). Catalysed by triosephosphate isomerase (TIM): tpiA (S101395_00740).
* D-Fructose 1-phosphate <=> Glycerone phosphate + D-Glyceraldehyde (R02568, EC 4.1.2.13). Catalysed by fructose-bisphosphate aldolase, class II: fbaA.
* D-Fructose 1-phosphate => D-Fructose 1,6-bisphosphate. ATP + D-Fructose 1-phosphate <=> ADP + D-Fructose 1,6-bisphosphate (R13203, EC 2.7.1.56). Catalysed by 1-phosphofructokinase: pfkB (S101395_03297).
* D-Fructose => D-Fructose 1-phosphate. Protein N(pi)-phospho-L-histidine + D-Fructose <=> Protein histidine + D-Fructose 1-phosphate (R03232, EC 2.7.1.202). Catalysed by fructose PTS system EIIA component: S101395_04284; fructose PTS system EIIBC or EIIC component: fruB (S101395_03296), S101395_04283; fructose PTS system EIID component: S101395_01674; fructose PTS system EIIA component: agaF (S101395_01671); fructose PTS system EIIB component: levE (S101395_01672); fructose PTS system EIIC component: S101395_01673.
* D-Mannose => D-Mannose 6-phosphate. Protein N(pi)-phospho-L-histidine + D-Mannose <=> Protein histidine + D-Mannose 6-phosphate (R02630, EC 2.7.1.191). Catalysed by mannose PTS system EIIAB component: manX (S101395_02680); mannose PTS system EIIC component: S101395_02679; mannose PTS system EIID component: S101395_02678; mannose PTS system EIIBCA component: S101395_02524.
* 1,4-beta-D-Mannan => D-Mannose. 1,4-beta-D-Mannan + (n-1) H2O <=> n D-Mannose (R01332, EC 3.2.1.78). Catalysed by mannan endo-1,4-beta-mannosidase: gmuG (S101395_00926), S101395_04426; mannan endo-1,4-beta-mannosidase: S101395_03069.
* Fructan => D-Fructose. Fructan(n+1) + H2O <=> D-Fructose + Fructan(n) (R00879, EC 3.2.1.80). Catalysed by fructan beta-fructosidase: fruA (S101395_01675).
* L-Rhamnose <=> L-Rhamnulose (R02437, EC 5.3.1.14). Catalysed by L-rhamnose isomerase: rhaA (S101395_01707).
* L-Rhamnulose => L-Rhamnulose 1-phosphate. ATP + L-Rhamnulose <=> ADP + L-Rhamnulose 1-phosphate (R03014, EC 2.7.1.5). Catalysed by rhamnulokinase: rhaB (S101395_01706), S101395_04291.
* L-Rhamnulose 1-phosphate => (S)-Lactaldehyde + Glycerone phosphate. L-Rhamnulose 1-phosphate <=> Glycerone phosphate + (S)-Lactaldehyde (R02263, EC 4.1.2.19). Catalysed by rhamnulose-1-phosphate aldolase: rhaD (S101395_01708).
* alpha-D-Glucose <=> D-Fructose (R00878, EC 5.3.1.5). Catalysed by xylose isomerase: xylA (S101395_00344).
* D-Sorbitol => Sorbitol 6-phosphate. Protein N(pi)-phospho-L-histidine + D-Sorbitol <=> Protein histidine + Sorbitol 6-phosphate (R05820, EC 2.7.1.198). Catalysed by glucitol/sorbitol PTS system EIIA component: srlB (S101395_00525); glucitol/sorbitol PTS system EIIB component: srlE (S101395_00524); glucitol/sorbitol PTS system EIIC component: S101395_00523.
* Sorbitol 6-phosphate <=> D-Fructose 6-phosphate. Sorbitol 6-phosphate + NAD+ <=> D-Fructose 6-phosphate + NADH + H+ (R07133, EC 1.1.1.140). Catalysed by sorbitol-6-phosphate 2-dehydrogenase: S101395_00526.
* D-Allose 6-phosphate <=> D-Allulose 6-phosphate (R09030, EC 5.3.1.6). Catalysed by ribose 5-phosphate isomerase B: rpiB (S101395_00453).
* D-Mannitol 1-phosphate <=> D-Fructose 6-phosphate. D-Mannitol 1-phosphate + NAD+ <=> D-Fructose 6-phosphate + NADH + H+ (R00758, EC 1.1.1.17). Catalysed by mannitol-1-phosphate 5-dehydrogenase: mtlD (S101395_04505).
* Mannitol => D-Mannitol 1-phosphate. Protein N(pi)-phospho-L-histidine + Mannitol <=> Protein histidine + D-Mannitol 1-phosphate (R02704, EC 2.7.1.197). Catalysed by mannitol PTS system EIIA component: mtlA (S101395_04506), ulaC (S101395_04520); mannitol PTS system EIICBA or EIICB component: S101395_04507.

This pathway is Fructose and mannose metabolism - Bacillus sonorensis.
KEGG pathway bson00051
Class: Metabolism > Carbohydrate metabolism
